A KEGG organism pathway
Organism: Hymenobacter nivis (Prokaryotes > Bacteria > Bacteroidota > Hymenobacter)
The steps and any description are KEGG's general ones. This genome's genes are matched to them by orthology.
Only part of this genome's gene assignments is listed here.

## Reactions
* D-Glutamine => D-Glutamate. D-Glutamine + H2O <=> D-Glutamate + Ammonia (R01579, EC 3.5.1.2). Catalysed by phosphoribosylformylglycinamidine synthase subunit PurQ / glutaminase: DDQ68_17940.
* D-Glutamate => UDP-N-acetylmuramoyl-L-alanyl-D-glutamate. ATP + UDP-N-acetylmuramoyl-L-alanine + D-Glutamate <=> ADP + Orthophosphate + UDP-N-acetylmuramoyl-L-alanyl-D-glutamate (R02783, EC 6.3.2.9). Catalysed by UDP-N-acetylmuramoylalanine--D-glutamate ligase: murD (DDQ68_22160).
* L-Glutamate <=> D-Glutamate (R00260, EC 5.1.1.3). Catalysed by glutamate racemase: murI (DDQ68_08235).
* LL-2,6-Diaminoheptanedioate <=> meso-2,6-Diaminoheptanedioate (R02735, EC 5.1.1.7). Catalysed by diaminopimelate epimerase: DDQ68_12515.
* meso-2,6-Diaminoheptanedioate => L-Lysine. meso-2,6-Diaminoheptanedioate <=> L-Lysine + CO2 (R00451, EC 4.1.1.20). Catalysed by diaminopimelate decarboxylase: lysA (DDQ68_16425).

This pathway is D-Amino acid metabolism - Hymenobacter nivis.
KEGG pathway hnv00470
Class: Metabolism > Metabolism of other amino acids
